L-tryptophan biosynthesis in Luteimonas salinisoli

Class: Amino-acid biosynthesis. Proteins placed by automatic annotation (unreviewed entries).

Sub-pathway: L-tryptophan from chorismate
Step 1 of 5: anthranilate synthase (EC 4.1.3.27). Genes: trpE (H0E84_03070, A0A853J996)
  chorismate + L-glutamine = anthranilate + pyruvate + L-glutamate + H(+) [RHEA:21732]
Step 2 of 5: anthranilate phosphoribosyltransferase (EC 2.4.2.18). Genes: trpD (H0E84_03060, A0A853J9N0)
  N-(5-phospho-beta-D-ribosyl)anthranilate + diphosphate = 5-phospho-alpha-D-ribose 1-diphosphate + anthranilate [RHEA:11768]
Step 3 of 5: phosphoribosylanthranilate isomerase (EC 5.3.1.24). Genes: trpF (H0E84_06810, A0A853JBE8)
  N-(5-phospho-beta-D-ribosyl)anthranilate = 1-(2-carboxyphenylamino)-1-deoxy-D-ribulose 5-phosphate [RHEA:21540]
Step 4 of 5: indole-3-glycerol-phosphate synthase (EC 4.1.1.48). Genes: trpC (H0E84_03050, A0A853J9J0)
  1-(2-carboxyphenylamino)-1-deoxy-D-ribulose 5-phosphate + H(+) = (1S,2R)-1-C-(indol-3-yl)glycerol 3-phosphate + CO2 + H2O [RHEA:23476]
Step 5 of 5: tryptophan synthase (EC 4.2.1.20). Genes: trpB (H0E84_06815, A0A853JA93), trpA (H0E84_06825, A0A853JB67)
  (1S,2R)-1-C-(indol-3-yl)glycerol 3-phosphate + L-serine = D-glyceraldehyde 3-phosphate + L-tryptophan + H2O [RHEA:10532]
